Organism: Jatropha curcas

Inferred computationally, by protein orthology, from the curated rice pathway; names of forms and residue numbers follow that pathway's proteins.

Steps (the source gives no order):

1. Transcription of DWARF 14 (D14)
Outputs: JcCA0009771.10
Location: nucleoplasm

2. Expression of DWARF3
Outputs: JcCB0124021.20
Location: nucleoplasm
Leads on, in another pathway, to: DWARF3 (D3) [nucleoplasm]->D53/D3 complex [nucleoplasm]

3. Expression of OsTB1
Outputs: Homologues of OsTB1
Location: nucleoplasm
Activators (+): Homologues of IPA1 (SPL14)
Where:
  Homologues of OsTB1 = any of JcCB0587121.10, JcCB0186651.10
  Homologues of IPA1 (SPL14) = any of JcCA0270011.10, JcCA0028191.10, JcCB0155711.10
Follows, from another pathway: Strigolactone signaling

Genes (7): JcCA0009771.10, JcCA0028191.10, JcCA0270011.10, JcCB0124021.20, JcCB0155711.10, JcCB0186651.10, JcCB0587121.10

Pathway: Strigolactone-mediated axillary bud dormancy and suppression of tillering
Plant Reactome R-JCU-9924511; GO: gravitropism (GO:0009630)

Part of: Shoot gravitropism: development, growth, and architecture of shoot in response to gravity